Glycerophospholipid metabolism in Caballeronia telluris

Class: Membrane lipid metabolism. Proteins placed by automatic annotation (unreviewed entries).

Member: glycerol-3-phosphate dehydrogenase [NAD(P)(+)] (EC 1.1.1.94); glycerol-3-phosphate dehydrogenase (NAD(+)) (EC 1.1.1.8). Genes: gpsA (AWB66_01114, A0A158FN88)
  sn-glycerol 3-phosphate + NAD(+) = dihydroxyacetone phosphate + NADH + H(+) [RHEA:11092]
  sn-glycerol 3-phosphate + NADP(+) = dihydroxyacetone phosphate + NADPH + H(+) [RHEA:11096]
